Clusters of the STRING functional association network
Organism: Trichodesmium erythraeum

Horizontal gene transfer, and Phospholipase D/Transphosphatidylase: Tery_0911 (KEGG: ava:Ava_0976 hypothetical protein); Tery_1870 (KEGG: ana:all3087 hypothetical protein); Tery_2933 (TIGRFAM: DNA protecting protein DprA); Tery_3864 (PFAM: ComEC/Rec2-related protein); Tery_4765 (Mg chelatase, subunit ChlI)
Mixed, incl. MPN domain, and Inosine triphosphate pyrophosphatase-like: Tery_0163 (Maf protein); Tery_0485 (PFAM: Radical SAM); Tery_0486 (KEGG: ava:Ava_1278 hypothetical protein); Tery_2250 (PFAM: peptidase M48, Ste24p); Tery_2667 (PFAM: DNA repair protein RadC)
PspA/IM30, and Methionine biosynthesis protein MetW: Tery_1846 (PFAM: Methyltransferase type 11 Methyltransferase type 12); Tery_1847 (PFAM: Methyltransferase type 11 Methyltransferase type 12); Tery_2735 (Transcriptional regulator, LuxR family); Tery_4081 (Phage shock protein A, PspA); Tery_4082 (Phage shock protein A, PspA)
Mixed, incl. Amino sugar and nucleotide sugar metabolism, and Glycosyl transferases group 1: Tery_0115 (PFAM: glycosyl transferase, family 2 glycosyl transferase, group 1 TPR); Tery_0121 (PFAM: Methyltransferase type 11 Methyltransferase type 12); Tery_0122 (PFAM: glycosyl transferase, group 1 TPR repeat Sel1-like repeat Tetrat); Tery_0214 (PFAM: GHMP kinase); Tery_0398 (UDP-sulfoquinovose synthase); glmS (Glutamine--fructose-6-phosphate transaminase); Tery_0468 (Hypothetical protein); Tery_0471 (PFAM: mannose-6-phosphate isomerase, type II Cupin 2, conserved barrel); Tery_0481 (TPR repeat); Tery_0489 (Undecaprenyl-phosphate galactosephosphotransferase); gmd (GDP-mannose 4,6-dehydratase); fcl (NAD-dependent epimerase/dehydratase); Tery_0957 (TIGRFAM: dTDP-glucose 4,6-dehydratase); glmM (Phosphoglucosamine mutase); Tery_1096 (Conserved hypothetical protein); cugP (Nucleotidyl transferase); Tery_1344 (dTDP-4-dehydrorhamnose reductase); Tery_1346 (dTDP-4-dehydrorhamnose 3,5-epimerase); Tery_1360 (PFAM: glycosyl transferase, family 2 glycosyl transferase, group 1); Tery_1362 (PFAM: ABC transporter related); Tery_1363 (PFAM: ABC-2 type transporter); Tery_1479 (Methyltransferase type 11); Tery_1500 (Hypothetical protein); Tery_1522 (PFAM: glycosyl transferase, group 1); Tery_1523 (KEGG: ava:Ava_0744 anti-sigma-factor antagonist (STAS) and sugar trans); Tery_1537 (TIGRFAM: glucose-1-phosphate thymidyltransferase); Tery_1754 (TIGRFAM: methyltransferase FkbM family); Tery_1856 (Mannose-1-phosphate guanylyltransferase (GDP)); Tery_1924 (PFAM: polysaccharide export protein); Tery_1925 (Protein-tyrosine kinase); Tery_2112 (UDP-glucose pyrophosphorylase); Tery_2260 (TIGRFAM: glucose-1-phosphate cytidylyltransferase); Tery_2261 (PFAM: DegT/DnrJ/EryC1/StrS aminotransferase); Tery_2262 (PFAM: NAD-dependent epimerase/dehydratase 3-beta hydroxysteroid dehydr); Tery_2263 (PFAM: UDP-glucose/GDP-mannose dehydrogenase); Tery_2264 (PFAM: NAD-dependent epimerase/dehydratase 3-beta hydroxysteroid dehydr); Tery_2265 (C-methyltransferase); Tery_2268 (PFAM: glycosyl transferase, family 2 glycosyl transferase, group 1 TPR); Tery_2477 (PFAM: UDP-glucose/GDP-mannose dehydrogenase); Tery_2478 (Protein splicing site); Tery_2514 (PFAM: NAD-dependent epimerase/dehydratase 3-beta hydroxysteroid dehydr); Tery_2627 (PFAM: glucosamine/galactosamine-6-phosphate isomerase); Tery_2688 (PFAM: lipopolysaccharide biosynthesis); Tery_2689 (PFAM: protein of unknown function DUF323 peptidase C14, caspase cataly); Tery_2690 (Conserved hypothetical protein); Tery_2691 (PFAM: polysaccharide export protein); Tery_2707 (PFAM: glycosyl transferase, family 2 TPR repeat Tetratricopeptide TPR_); Tery_2849 (PFAM: glycosyl transferase, family 2 glycosyl transferase, group 1 TPR); gmd-2 (NAD-dependent epimerase/dehydratase); Tery_3188 (PFAM: transferase hexapeptide repeat Nucleotidyl transferase phosphogl); Tery_3236 (PFAM: Methyltransferase type 11); Tery_3237 (KEGG: lmf:LMOf2365_0118 hypothetical protein); Tery_3238 (PFAM: glycosyl transferase, family 2 glycosyl transferase, group 1); Tery_3239 (PFAM: TPR repeat Tetratricopeptide TPR_4 Tetratricopeptide TPR_2); Tery_3435 (PFAM: transferase hexapeptide repeat); Tery_3753 (Methyltransferase type 11); Tery_4279 (TIGRFAM: UDP-glucose 4-epimerase); Tery_4474 (TIGRFAM: N-acetylglucosamine-6-phosphate deacetylase); Tery_4760 (PFAM: mannose-6-phosphate isomerase, type II Cupin 2, conserved barrel); Tery_4955 (PFAM: DegT/DnrJ/EryC1/StrS aminotransferase)
Mixed, incl. Amino sugar and nucleotide sugar metabolism, and Glycosyl transferases group 1: Tery_0115 (PFAM: glycosyl transferase, family 2 glycosyl transferase, group 1 TPR); Tery_0214 (PFAM: GHMP kinase); Tery_0398 (UDP-sulfoquinovose synthase); glmS (Glutamine--fructose-6-phosphate transaminase); Tery_0468 (Hypothetical protein); Tery_0471 (PFAM: mannose-6-phosphate isomerase, type II Cupin 2, conserved barrel); Tery_0481 (TPR repeat); Tery_0489 (Undecaprenyl-phosphate galactosephosphotransferase); gmd (GDP-mannose 4,6-dehydratase); fcl (NAD-dependent epimerase/dehydratase); Tery_0957 (TIGRFAM: dTDP-glucose 4,6-dehydratase); glmM (Phosphoglucosamine mutase); Tery_1096 (Conserved hypothetical protein); cugP (Nucleotidyl transferase); Tery_1344 (dTDP-4-dehydrorhamnose reductase); Tery_1346 (dTDP-4-dehydrorhamnose 3,5-epimerase); Tery_1360 (PFAM: glycosyl transferase, family 2 glycosyl transferase, group 1); Tery_1362 (PFAM: ABC transporter related); Tery_1363 (PFAM: ABC-2 type transporter); Tery_1479 (Methyltransferase type 11); Tery_1500 (Hypothetical protein); Tery_1522 (PFAM: glycosyl transferase, group 1); Tery_1523 (KEGG: ava:Ava_0744 anti-sigma-factor antagonist (STAS) and sugar trans); Tery_1537 (TIGRFAM: glucose-1-phosphate thymidyltransferase); Tery_1856 (Mannose-1-phosphate guanylyltransferase (GDP)); Tery_1924 (PFAM: polysaccharide export protein); Tery_1925 (Protein-tyrosine kinase); Tery_2112 (UDP-glucose pyrophosphorylase); Tery_2260 (TIGRFAM: glucose-1-phosphate cytidylyltransferase); Tery_2261 (PFAM: DegT/DnrJ/EryC1/StrS aminotransferase); Tery_2262 (PFAM: NAD-dependent epimerase/dehydratase 3-beta hydroxysteroid dehydr); Tery_2263 (PFAM: UDP-glucose/GDP-mannose dehydrogenase); Tery_2264 (PFAM: NAD-dependent epimerase/dehydratase 3-beta hydroxysteroid dehydr); Tery_2265 (C-methyltransferase); Tery_2268 (PFAM: glycosyl transferase, family 2 glycosyl transferase, group 1 TPR); Tery_2477 (PFAM: UDP-glucose/GDP-mannose dehydrogenase); Tery_2478 (Protein splicing site); Tery_2514 (PFAM: NAD-dependent epimerase/dehydratase 3-beta hydroxysteroid dehydr); Tery_2627 (PFAM: glucosamine/galactosamine-6-phosphate isomerase); Tery_2688 (PFAM: lipopolysaccharide biosynthesis); Tery_2691 (PFAM: polysaccharide export protein); Tery_2707 (PFAM: glycosyl transferase, family 2 TPR repeat Tetratricopeptide TPR_); Tery_2849 (PFAM: glycosyl transferase, family 2 glycosyl transferase, group 1 TPR); gmd-2 (NAD-dependent epimerase/dehydratase); Tery_3188 (PFAM: transferase hexapeptide repeat Nucleotidyl transferase phosphogl); Tery_3236 (PFAM: Methyltransferase type 11); Tery_3237 (KEGG: lmf:LMOf2365_0118 hypothetical protein); Tery_3238 (PFAM: glycosyl transferase, family 2 glycosyl transferase, group 1); Tery_3239 (PFAM: TPR repeat Tetratricopeptide TPR_4 Tetratricopeptide TPR_2); Tery_3435 (PFAM: transferase hexapeptide repeat); Tery_3753 (Methyltransferase type 11); Tery_4279 (TIGRFAM: UDP-glucose 4-epimerase); Tery_4474 (TIGRFAM: N-acetylglucosamine-6-phosphate deacetylase); Tery_4760 (PFAM: mannose-6-phosphate isomerase, type II Cupin 2, conserved barrel); Tery_4955 (PFAM: DegT/DnrJ/EryC1/StrS aminotransferase)
Mixed, incl. O-Antigen nucleotide sugar biosynthesis, and Glycosyl transferases group 1: Tery_0115 (PFAM: glycosyl transferase, family 2 glycosyl transferase, group 1 TPR); Tery_0214 (PFAM: GHMP kinase); Tery_0398 (UDP-sulfoquinovose synthase); Tery_0481 (TPR repeat); Tery_0489 (Undecaprenyl-phosphate galactosephosphotransferase); gmd (GDP-mannose 4,6-dehydratase); fcl (NAD-dependent epimerase/dehydratase); Tery_0957 (TIGRFAM: dTDP-glucose 4,6-dehydratase); Tery_1096 (Conserved hypothetical protein); cugP (Nucleotidyl transferase); Tery_1344 (dTDP-4-dehydrorhamnose reductase); Tery_1346 (dTDP-4-dehydrorhamnose 3,5-epimerase); Tery_1360 (PFAM: glycosyl transferase, family 2 glycosyl transferase, group 1); Tery_1362 (PFAM: ABC transporter related); Tery_1363 (PFAM: ABC-2 type transporter); Tery_1479 (Methyltransferase type 11); Tery_1500 (Hypothetical protein); Tery_1522 (PFAM: glycosyl transferase, group 1); Tery_1523 (KEGG: ava:Ava_0744 anti-sigma-factor antagonist (STAS) and sugar trans); Tery_1537 (TIGRFAM: glucose-1-phosphate thymidyltransferase); Tery_1924 (PFAM: polysaccharide export protein); Tery_1925 (Protein-tyrosine kinase); Tery_2112 (UDP-glucose pyrophosphorylase); Tery_2260 (TIGRFAM: glucose-1-phosphate cytidylyltransferase); Tery_2261 (PFAM: DegT/DnrJ/EryC1/StrS aminotransferase); Tery_2262 (PFAM: NAD-dependent epimerase/dehydratase 3-beta hydroxysteroid dehydr); Tery_2263 (PFAM: UDP-glucose/GDP-mannose dehydrogenase); Tery_2264 (PFAM: NAD-dependent epimerase/dehydratase 3-beta hydroxysteroid dehydr); Tery_2265 (C-methyltransferase); Tery_2268 (PFAM: glycosyl transferase, family 2 glycosyl transferase, group 1 TPR); Tery_2477 (PFAM: UDP-glucose/GDP-mannose dehydrogenase); Tery_2478 (Protein splicing site); Tery_2514 (PFAM: NAD-dependent epimerase/dehydratase 3-beta hydroxysteroid dehydr); Tery_2688 (PFAM: lipopolysaccharide biosynthesis); Tery_2691 (PFAM: polysaccharide export protein); Tery_2707 (PFAM: glycosyl transferase, family 2 TPR repeat Tetratricopeptide TPR_); Tery_2849 (PFAM: glycosyl transferase, family 2 glycosyl transferase, group 1 TPR); gmd-2 (NAD-dependent epimerase/dehydratase); Tery_3236 (PFAM: Methyltransferase type 11); Tery_3237 (KEGG: lmf:LMOf2365_0118 hypothetical protein); Tery_3238 (PFAM: glycosyl transferase, family 2 glycosyl transferase, group 1); Tery_3239 (PFAM: TPR repeat Tetratricopeptide TPR_4 Tetratricopeptide TPR_2); Tery_3435 (PFAM: transferase hexapeptide repeat); Tery_3753 (Methyltransferase type 11); Tery_4279 (TIGRFAM: UDP-glucose 4-epimerase); Tery_4955 (PFAM: DegT/DnrJ/EryC1/StrS aminotransferase)
Mixed, incl. Nucleotide-sugar metabolic process, and Glycosyl transferases group 1: Tery_0115 (PFAM: glycosyl transferase, family 2 glycosyl transferase, group 1 TPR); Tery_0481 (TPR repeat); Tery_0489 (Undecaprenyl-phosphate galactosephosphotransferase); gmd (GDP-mannose 4,6-dehydratase); fcl (NAD-dependent epimerase/dehydratase); Tery_0957 (TIGRFAM: dTDP-glucose 4,6-dehydratase); Tery_1096 (Conserved hypothetical protein); cugP (Nucleotidyl transferase); Tery_1344 (dTDP-4-dehydrorhamnose reductase); Tery_1346 (dTDP-4-dehydrorhamnose 3,5-epimerase); Tery_1360 (PFAM: glycosyl transferase, family 2 glycosyl transferase, group 1); Tery_1362 (PFAM: ABC transporter related); Tery_1363 (PFAM: ABC-2 type transporter); Tery_1479 (Methyltransferase type 11); Tery_1500 (Hypothetical protein); Tery_1522 (PFAM: glycosyl transferase, group 1); Tery_1523 (KEGG: ava:Ava_0744 anti-sigma-factor antagonist (STAS) and sugar trans); Tery_1537 (TIGRFAM: glucose-1-phosphate thymidyltransferase); Tery_1924 (PFAM: polysaccharide export protein); Tery_1925 (Protein-tyrosine kinase); Tery_2268 (PFAM: glycosyl transferase, family 2 glycosyl transferase, group 1 TPR); Tery_2688 (PFAM: lipopolysaccharide biosynthesis); Tery_2691 (PFAM: polysaccharide export protein); Tery_2707 (PFAM: glycosyl transferase, family 2 TPR repeat Tetratricopeptide TPR_); Tery_2849 (PFAM: glycosyl transferase, family 2 glycosyl transferase, group 1 TPR); gmd-2 (NAD-dependent epimerase/dehydratase); Tery_3435 (PFAM: transferase hexapeptide repeat); Tery_3753 (Methyltransferase type 11); Tery_4955 (PFAM: DegT/DnrJ/EryC1/StrS aminotransferase)
Mixed, incl. Polyketide sugar unit biosynthesis, and Glycosyl transferases group 1: Tery_0115 (PFAM: glycosyl transferase, family 2 glycosyl transferase, group 1 TPR); Tery_0481 (TPR repeat); Tery_0489 (Undecaprenyl-phosphate galactosephosphotransferase); Tery_0957 (TIGRFAM: dTDP-glucose 4,6-dehydratase); Tery_1344 (dTDP-4-dehydrorhamnose reductase); Tery_1346 (dTDP-4-dehydrorhamnose 3,5-epimerase); Tery_1360 (PFAM: glycosyl transferase, family 2 glycosyl transferase, group 1); Tery_1362 (PFAM: ABC transporter related); Tery_1363 (PFAM: ABC-2 type transporter); Tery_1479 (Methyltransferase type 11); Tery_1500 (Hypothetical protein); Tery_1522 (PFAM: glycosyl transferase, group 1); Tery_1523 (KEGG: ava:Ava_0744 anti-sigma-factor antagonist (STAS) and sugar trans); Tery_1537 (TIGRFAM: glucose-1-phosphate thymidyltransferase); Tery_1924 (PFAM: polysaccharide export protein); Tery_1925 (Protein-tyrosine kinase); Tery_2268 (PFAM: glycosyl transferase, family 2 glycosyl transferase, group 1 TPR); Tery_2688 (PFAM: lipopolysaccharide biosynthesis); Tery_2691 (PFAM: polysaccharide export protein); Tery_2707 (PFAM: glycosyl transferase, family 2 TPR repeat Tetratricopeptide TPR_); Tery_2849 (PFAM: glycosyl transferase, family 2 glycosyl transferase, group 1 TPR); Tery_3435 (PFAM: transferase hexapeptide repeat); Tery_3753 (Methyltransferase type 11)
Mixed, incl. Polyketide sugar unit biosynthesis, and Glycosyl transferases group 1: Tery_0115 (PFAM: glycosyl transferase, family 2 glycosyl transferase, group 1 TPR); Tery_0481 (TPR repeat); Tery_0957 (TIGRFAM: dTDP-glucose 4,6-dehydratase); Tery_1344 (dTDP-4-dehydrorhamnose reductase); Tery_1346 (dTDP-4-dehydrorhamnose 3,5-epimerase); Tery_1360 (PFAM: glycosyl transferase, family 2 glycosyl transferase, group 1); Tery_1362 (PFAM: ABC transporter related); Tery_1363 (PFAM: ABC-2 type transporter); Tery_1479 (Methyltransferase type 11); Tery_1537 (TIGRFAM: glucose-1-phosphate thymidyltransferase); Tery_2268 (PFAM: glycosyl transferase, family 2 glycosyl transferase, group 1 TPR); Tery_2707 (PFAM: glycosyl transferase, family 2 TPR repeat Tetratricopeptide TPR_); Tery_3753 (Methyltransferase type 11)
Mixed, incl. Glycosyl transferases group 1, and ABC-2 transporter: Tery_0481 (TPR repeat); Tery_1360 (PFAM: glycosyl transferase, family 2 glycosyl transferase, group 1); Tery_1362 (PFAM: ABC transporter related); Tery_1363 (PFAM: ABC-2 type transporter); Tery_1479 (Methyltransferase type 11); Tery_3753 (Methyltransferase type 11)
Polyketide sugar unit biosynthesis: Tery_0957 (TIGRFAM: dTDP-glucose 4,6-dehydratase); Tery_1344 (dTDP-4-dehydrorhamnose reductase); Tery_1346 (dTDP-4-dehydrorhamnose 3,5-epimerase); Tery_1537 (TIGRFAM: glucose-1-phosphate thymidyltransferase); Tery_2268 (PFAM: glycosyl transferase, family 2 glycosyl transferase, group 1 TPR)
SLBB domain, and Bacterial sugar transferase: Tery_1523 (KEGG: ava:Ava_0744 anti-sigma-factor antagonist (STAS) and sugar trans); Tery_1924 (PFAM: polysaccharide export protein); Tery_1925 (Protein-tyrosine kinase); Tery_2688 (PFAM: lipopolysaccharide biosynthesis); Tery_2691 (PFAM: polysaccharide export protein)
GDP-mannose 4,6 dehydratase, and UDP-glucose metabolic process: gmd (GDP-mannose 4,6-dehydratase); fcl (NAD-dependent epimerase/dehydratase); cugP (Nucleotidyl transferase); gmd-2 (NAD-dependent epimerase/dehydratase); Tery_4955 (PFAM: DegT/DnrJ/EryC1/StrS aminotransferase)
Amino sugar and nucleotide sugar metabolism: Tery_0214 (PFAM: GHMP kinase); Tery_0398 (UDP-sulfoquinovose synthase); Tery_2112 (UDP-glucose pyrophosphorylase); Tery_2260 (TIGRFAM: glucose-1-phosphate cytidylyltransferase); Tery_2261 (PFAM: DegT/DnrJ/EryC1/StrS aminotransferase); Tery_2262 (PFAM: NAD-dependent epimerase/dehydratase 3-beta hydroxysteroid dehydr); Tery_2263 (PFAM: UDP-glucose/GDP-mannose dehydrogenase); Tery_2264 (PFAM: NAD-dependent epimerase/dehydratase 3-beta hydroxysteroid dehydr); Tery_2265 (C-methyltransferase); Tery_2477 (PFAM: UDP-glucose/GDP-mannose dehydrogenase); Tery_2478 (Protein splicing site); Tery_2514 (PFAM: NAD-dependent epimerase/dehydratase 3-beta hydroxysteroid dehydr); Tery_4279 (TIGRFAM: UDP-glucose 4-epimerase)
Mixed, incl. UDP-glucuronic acid decarboxylase, and UDP-glucuronate metabolic process: Tery_2260 (TIGRFAM: glucose-1-phosphate cytidylyltransferase); Tery_2261 (PFAM: DegT/DnrJ/EryC1/StrS aminotransferase); Tery_2262 (PFAM: NAD-dependent epimerase/dehydratase 3-beta hydroxysteroid dehydr); Tery_2263 (PFAM: UDP-glucose/GDP-mannose dehydrogenase); Tery_2264 (PFAM: NAD-dependent epimerase/dehydratase 3-beta hydroxysteroid dehydr); Tery_2265 (C-methyltransferase); Tery_2478 (Protein splicing site)
Galactose metabolism, and UDP-glucuronate metabolic process: Tery_0214 (PFAM: GHMP kinase); Tery_0398 (UDP-sulfoquinovose synthase); Tery_2112 (UDP-glucose pyrophosphorylase); Tery_2477 (PFAM: UDP-glucose/GDP-mannose dehydrogenase); Tery_2514 (PFAM: NAD-dependent epimerase/dehydratase 3-beta hydroxysteroid dehydr); Tery_4279 (TIGRFAM: UDP-glucose 4-epimerase)
Mannose-6-phosphate isomerase, type II, C-terminal, and Nucleotidyl transferase domain: Tery_0468 (Hypothetical protein); Tery_0471 (PFAM: mannose-6-phosphate isomerase, type II Cupin 2, conserved barrel); Tery_1856 (Mannose-1-phosphate guanylyltransferase (GDP)); Tery_3188 (PFAM: transferase hexapeptide repeat Nucleotidyl transferase phosphogl); Tery_4760 (PFAM: mannose-6-phosphate isomerase, type II Cupin 2, conserved barrel)
Gfo/Idh/MocA-like oxidoreductase, N-terminal, and DegT/DnrJ/EryC1/StrS aminotransferase: Tery_1914 (PFAM: oxidoreductase-like Oxidoreductase-like); Tery_2215 (Oxidoreductase-like); Tery_2511 (PFAM: DegT/DnrJ/EryC1/StrS aminotransferase); Tery_2694 (PFAM: DegT/DnrJ/EryC1/StrS aminotransferase); Tery_4981 (PFAM: oxidoreductase-like)
Glycosyltransferase 2-like, and Glycosyl transferases group 1: Tery_0145 (KEGG: ava:Ava_1930 hypothetical protein); Tery_0146 (PFAM: glycosyl transferase, group 1); Tery_0148 (PFAM: glycosyl transferase, family 2); Tery_0883 (PFAM: glycosyl transferase, family 2); Tery_1097 (PFAM: glycosyl transferase, family 2); Tery_1099 (PFAM: glycosyl transferase, group 1); Tery_1135 (PFAM: glycosyl transferase, group 1); Tery_2067 (PFAM: glycosyl transferase, group 1); Tery_2693 (TIGRFAM: eight transmembrane protein EpsH); Tery_2950 (PFAM: glycosyl transferase, family 2); Tery_3040 (PFAM: glycosyl transferase, family 2); Tery_3370 (KEGG: ana:all0268 hypothetical protein); Tery_3433 (PFAM: glycosyl transferase, family 2); Tery_3434 (PFAM: glycosyl transferase, family 2); Tery_3782 (PFAM: ABC transporter, transmembrane region ABC transporter related); Tery_3783 (PFAM: glycosyl transferase, group 1); Tery_4122 (PFAM: glycosyl transferase, family 2); Tery_4588 (PFAM: glycosyl transferase, family 2); Tery_4615 (PFAM: glycosyl transferase, group 1); Tery_4771 (PFAM: glycosyl transferase, family 2); Tery_4794 (KEGG: ava:Ava_0442 hypothetical protein); Tery_5007 (Hypothetical protein)
Glycosyl transferases group 1, and Glycosyltransferase 2-like: Tery_0148 (PFAM: glycosyl transferase, family 2); Tery_1097 (PFAM: glycosyl transferase, family 2); Tery_1099 (PFAM: glycosyl transferase, group 1); Tery_1135 (PFAM: glycosyl transferase, group 1); Tery_2067 (PFAM: glycosyl transferase, group 1); Tery_2693 (TIGRFAM: eight transmembrane protein EpsH); Tery_3433 (PFAM: glycosyl transferase, family 2); Tery_3434 (PFAM: glycosyl transferase, family 2); Tery_3782 (PFAM: ABC transporter, transmembrane region ABC transporter related); Tery_3783 (PFAM: glycosyl transferase, group 1); Tery_4588 (PFAM: glycosyl transferase, family 2); Tery_4794 (KEGG: ava:Ava_0442 hypothetical protein); Tery_5007 (Hypothetical protein)
Mixed, incl. SGNH hydrolase-type esterase domain, and Proton-transporting two-sector ATPase complex, proton-transporting domain: Tery_1097 (PFAM: glycosyl transferase, family 2); Tery_1135 (PFAM: glycosyl transferase, group 1); Tery_2067 (PFAM: glycosyl transferase, group 1); Tery_2693 (TIGRFAM: eight transmembrane protein EpsH); Tery_4588 (PFAM: glycosyl transferase, family 2); Tery_4794 (KEGG: ava:Ava_0442 hypothetical protein); Tery_5007 (Hypothetical protein)
Glycosyltransferase like family 2, and Lactone metabolic process: Tery_0883 (PFAM: glycosyl transferase, family 2); Tery_2950 (PFAM: glycosyl transferase, family 2); Tery_3370 (KEGG: ana:all0268 hypothetical protein); Tery_4122 (PFAM: glycosyl transferase, family 2); Tery_4615 (PFAM: glycosyl transferase, group 1); Tery_4771 (PFAM: glycosyl transferase, family 2)
Mixed, incl. Serine aminopeptidase, S33, and Alpha/beta hydrolase family: Tery_2640 (Hypothetical protein); Tery_2641 (PFAM: phospholipase/Carboxylesterase); Tery_2720 (Hypothetical protein); Tery_3894 (Hypothetical protein); Tery_5033 (KEGG: ana:all8511 hypothetical protein)
Mixed, incl. Phosphotransferase enzyme family, and TauD/TfdA-like domain: Tery_3106 (KEGG: syd:Syncc9605_0342 hypothetical protein); Tery_3107 (KEGG: syd:Syncc9605_0342 hypothetical protein); Tery_3108 (Hypothetical protein); Tery_3109 (KEGG: syd:Syncc9605_0343 hypothetical protein); Tery_3110 (PFAM: Taurine catabolism dioxygenase TauD/TfdA)
Mixed, incl. Starch and sucrose metabolism, and HAD hydrolase, subfamily IA: Tery_0018 (PFAM: Rho termination factor-like); Tery_0045 (PFAM: glycoside hydrolase, family 57); Tery_0218 (Glycogen/starch/alpha-glucan phosphorylases); murQ (Glucokinase regulatory-like protein); Tery_0409 (TIGRFAM: HAD-superfamily hydrolase, subfamily IA, variant 3); Tery_0680 (TIGRFAM: HAD-superfamily hydrolase, subfamily IA, variant 3); Tery_1084 (PFAM: phosphoglucomutase/phosphomannomutase C terminal phosphoglucomut); Tery_1296 (KEGG: ana:alr3871 4-alpha-glucanotransferase); Tery_1417 (N-acylglucosamine-6-phosphate 2-epimerase); Tery_1604 (PFAM: extracellular solute-binding protein, family 1); glgB (1,4-alpha-glucan branching enzyme); Tery_1895 (KEGG: syn:slr0237 glycogen operon protein GlgX); Tery_1943 (KEGG: ava:Ava_2768 hypothetical protein); Tery_1995 (TIGRFAM: HAD-superfamily hydrolase, subfamily IA, variant 3); Tery_2105 (KEGG: ccr:CC1748 sodium:galactoside symporter family protein); glgA (Glycogen/starch synthases, ADP-glucose type); Tery_2150 (PFAM: Methyltransferase type 11 Methyltransferase type 12); Tery_2501 (PFAM: ATPase, BadF/BadG/BcrA/BcrD type); Tery_2589 (TIGRFAM: glycogen debranching enzyme, putative); Tery_2639 (PFAM: glutathione S-transferase-like); Tery_2734 (PfkB); Tery_3192 (Glycosyl hydrolases 38-like); anmK (Protein of unknown function UPF0075); Tery_3430 (KEGG: noc:Noc_1740 glycogen debranching enzyme GlgX); Tery_3660 (TIGRFAM: HAD-superfamily hydrolase, subfamily IA, variant 1 REG-2-like); Tery_3694 (Glycogen/starch/alpha-glucan phosphorylases); Tery_3725 (Beta-N-acetylhexosaminidase); Tery_3858 (TIGRFAM: sugar (Glycoside-Pentoside-Hexuronide) transporter); Tery_3963 (PFAM: Aldose 1-epimerase); Tery_4043 (PFAM: glycosyl transferase, group 1); Tery_4287 (KEGG: rba:RB6409 hypothetical protein); Tery_4392 (PFAM: alpha amylase, catalytic region); Tery_4395 (KEGG: ava:Ava_2020 glucose-1-phosphate adenylyltransferase); Tery_4623 (KEGG: mlo:mll6647 hypothetical protein); Tery_4624 (Alpha-glucosidase); Tery_5016 (KEGG: syn:slr1857 glycogen operon protein GlgX)
Glucan metabolic process, and Carbohydrate phosphorylase: Tery_0018 (PFAM: Rho termination factor-like); Tery_0045 (PFAM: glycoside hydrolase, family 57); Tery_0218 (Glycogen/starch/alpha-glucan phosphorylases); Tery_1084 (PFAM: phosphoglucomutase/phosphomannomutase C terminal phosphoglucomut); Tery_1296 (KEGG: ana:alr3871 4-alpha-glucanotransferase); glgB (1,4-alpha-glucan branching enzyme); Tery_1895 (KEGG: syn:slr0237 glycogen operon protein GlgX); glgA (Glycogen/starch synthases, ADP-glucose type); Tery_2589 (TIGRFAM: glycogen debranching enzyme, putative); Tery_2639 (PFAM: glutathione S-transferase-like); Tery_3430 (KEGG: noc:Noc_1740 glycogen debranching enzyme GlgX); Tery_3694 (Glycogen/starch/alpha-glucan phosphorylases); Tery_4043 (PFAM: glycosyl transferase, group 1); Tery_4392 (PFAM: alpha amylase, catalytic region); Tery_4395 (KEGG: ava:Ava_2020 glucose-1-phosphate adenylyltransferase); Tery_5016 (KEGG: syn:slr1857 glycogen operon protein GlgX)
Starch and sucrose metabolism: Tery_0218 (Glycogen/starch/alpha-glucan phosphorylases); Tery_1084 (PFAM: phosphoglucomutase/phosphomannomutase C terminal phosphoglucomut); Tery_1296 (KEGG: ana:alr3871 4-alpha-glucanotransferase); glgB (1,4-alpha-glucan branching enzyme); Tery_1895 (KEGG: syn:slr0237 glycogen operon protein GlgX); glgA (Glycogen/starch synthases, ADP-glucose type); Tery_3430 (KEGG: noc:Noc_1740 glycogen debranching enzyme GlgX); Tery_3694 (Glycogen/starch/alpha-glucan phosphorylases); Tery_4392 (PFAM: alpha amylase, catalytic region); Tery_4395 (KEGG: ava:Ava_2020 glucose-1-phosphate adenylyltransferase); Tery_5016 (KEGG: syn:slr1857 glycogen operon protein GlgX)
